# Cell cycle organisation > cell cycle control > cyclin-dependent regulation > cyclin activities > cyclin (CYCA)

Organism: Miscanthus sinensis
Source: MapMan bin assignment (PLAZA 5.0)

Genes assigned to this bin (7):
- Misin01G156800
- Misin05G085100
- Misin14G135700
- Misin15G115800
- Misin15G155400
- Misin18G262800
- Misin19G226100

Identifier: 13.1.1.1.1
Parent bin: Cell cycle organisation > cell cycle control > cyclin-dependent regulation > cyclin activities
